Pathway: Two-component system - Serratia fonticola GS2
KEGG pathway sfg02020
Organism: Serratia fonticola GS2 (Prokaryotes > Bacteria > Enterobacteria > Serratia)
Genes are placed on KEGG's reference pathway by orthology. The organism may not use every step.
Class: Environmental Information Processing > Signal transduction

[Interactions and regulation (reference wiring, genes placed by orthology)]
* Orthophosphate is linked to phoR (relation type not given).
* phoR activates AV650_09610 [phoB] by phosphorylation.
* AV650_09610 [phoB] induces expression of AV650_12380 [ALP].
* Nitrate/Nitrite is linked to AV650_19415 [narX] and AV650_22895 [narQ] (relation type not given).
* AV650_19415 [narX] activates AV650_19420 [narL] by phosphorylation.
* AV650_19420 [narL] represses expression of AV650_05545 [frdA], AV650_05540 [frdB], AV650_05535 [frdC] and AV650_05530 [frdD].
* AV650_19420 [narL] induces expression of narZ, narH, AV650_19390 [narJ], narI, AV650_03405 [fdnG]/AV650_03410 [fdnG], AV650_03400 [fdnH] and AV650_03395 [fdnI].
* AV650_22895 [narQ] activates AV650_22900 [narP] and AV650_19420 [narL] by phosphorylation.
* AV650_22900 [narP] induces expression of AV650_03405 [fdnG]/AV650_03410 [fdnG], AV650_03400 [fdnH] and AV650_03395 [fdnI].
* Magnesium cation is linked to AV650_14820 [phoQ] (relation type not given).
* AV650_14820 [phoQ] activates AV650_14825 [phoP] by phosphorylation.
* AV650_14825 [phoP] induces expression of AV650_02845 [phoN].
* Polymyxin B is linked to AV650_14820 [phoQ] (relation type not given).
* Potassium cation is linked to envZ (relation type not given).
* envZ activates ompR by phosphorylation.
* ompR induces expression of AV650_16455 [ompC]/AV650_21075 [ompC] and AV650_13385 [ompF].
* D-Glucose 6-phosphate is linked to AV650_20235 [uhpC] (relation type not given).
* L-Fucose is linked to AV650_20230 [fusK] (relation type not given).
* AV650_20230 [fusK] activates AV650_20225 [fusR] by phosphorylation.
* AV650_17445 [rstB] activates AV650_17440 [rstA] by phosphorylation.
* cpxA activates AV650_03660 [cpxR] by phosphorylation.
* AV650_03660 [cpxR] induces expression of AV650_07870 [degP] and AV650_00045 [mzrA]/AV650_26885 [mzrA].
* AV650_00045 [mzrA]/AV650_26885 [mzrA] activates envZ.
* AV650_25025 [creC] activates AV650_25030 [creB] by phosphorylation.
* D-Glucose is linked to the complex of AV650_13770 [rcsC]/AV650_21095 [rcsC] + rcsF (relation type not given).
* The complex of AV650_13770 [rcsC]/AV650_21095 [rcsC] + rcsF activates AV650_21085 [rcsD] by phosphorylation.
* AV650_21085 [rcsD] activates the complex of rcsA + AV650_02030 [rcsB] group (AV650_02030 [rcsB], AV650_02035 [rcsB], AV650_13775 [rcsB], AV650_24845 [rcsB], AV650_24850 [rcsB], AV650_07800 [rcsB], AV650_21090 [rcsB], AV650_07805 [rcsB], AV650_08455 [rcsB]) by phosphorylation.
* AV650_08625 [csrA] induces expression of AV650_07905 [barA].
* AV650_07905 [barA] activates sirA by phosphorylation.
* Fe3+ is linked to AV650_05895 [basS] (relation type not given).
* AV650_05895 [basS] activates AV650_05900 [basR] by phosphorylation.
* AV650_05900 [basR] induces expression of AV650_15770 [arnB].
* Copper is linked to AV650_09270 [cusS] (relation type not given).
* AV650_09270 [cusS] activates AV650_09275 [cusR] by phosphorylation.
* AV650_09275 [cusR] induces expression of AV650_21845 [cusF], AV650_21835 [cusB] and AV650_21830 [cusA].
* AV650_23170 [baeS] activates AV650_23175 [baeR] by phosphorylation.
* AV650_23175 [baeR] induces expression of AV650_23165 [mdtD] and AV650_22910 [acrD].
* AV650_23175 [baeR] represses expression of AV650_23150 [mdtA], AV650_23155 [mdtB] and AV650_23160 [mdtC].
* AV650_09395 [evgS]/AV650_25715 [evgS]/AV650_20455 [evgS] activates AV650_09390 [evgA]/AV650_20450 [evgA]/AV650_25720 [evgA] by phosphorylation.
* AV650_09390 [evgA]/AV650_20450 [evgA]/AV650_25720 [evgA] represses expression of emrB.
* L-Noradrenaline/L-Adrenaline activates AV650_25465 [qseC].
* AV650_25465 [qseC] activates AV650_25470 [qseB] by phosphorylation.
* AV650_25470 [qseB] induces expression of AV650_19575 [fliC], fliA, AV650_19805 [motA], AV650_19815 [flhD] and AV650_19810 [flhC].
* Potassium cation activates AV650_11150 [kdpD].
* AV650_11150 [kdpD] activates AV650_11145 [kdpE] by phosphorylation.
* AV650_11145 [kdpE] induces expression of AV650_11165 [kdpA], AV650_11160 [kdpB], AV650_11155 [kdpC] and kdpF.
* Ubiquinone/Menaquinone/2-Demethylmenaquinone inhibits AV650_00130 [arcB]/AV650_26970 [arcB].
* AV650_00130 [arcB]/AV650_26970 [arcB] activates AV650_07260 [arcA] by phosphorylation.
* AV650_21745 [tctE] activates AV650_21750 [tctD] by phosphorylation.
* AV650_21750 [tctD] induces expression of AV650_21765 [tctA], AV650_21760 [tctB] and AV650_21755 [tctC].
* AV650_24515 [glnD] activates AV650_23670 [glnB].
* AV650_23670 [glnB] activates glnL.
* glnL activates glnG by phosphorylation.
* glnG induces expression of glnA.
* Zinc cation/Lead is linked to AV650_08545 [zraS]/AV650_11630 [zraS] (relation type not given).
* AV650_08545 [zraS]/AV650_11630 [zraS] activates AV650_08550 [zraR] by phosphorylation.
* Nitrogen is linked to glnL (relation type not given).
* AV650_22675 [pgtC] activates AV650_22680 [pgtB].
* AV650_22680 [pgtB] activates AV650_22685 [pgtA] by phosphorylation.
* AV650_22685 [pgtA] induces expression of AV650_22670 [pgtP].
* L-Noradrenaline/L-Adrenaline is linked to AV650_25465 [qseC] (relation type not given).
* AV650_25465 [qseC] indirectly activates AV650_23690 [glrK].
* AV650_23690 [glrK] activates the complex of AV650_23680 [glrR] + AV650_00255 [rpoN]/AV650_27095 [rpoN] by phosphorylation.
* The complex of AV650_19795 [cheA] + AV650_19785 [tsr] group (AV650_19785 [tsr], AV650_05825 [tsr], AV650_02650 [tar], AV650_19780 [tap], AV650_12130 [mcp]) + AV650_19790 [cheW] activates AV650_19765 [cheY] and AV650_19770 [cheB] by phosphorylation.
* AV650_19770 [cheB] inhibits AV650_19785 [tsr] group by demethylation.
* AV650_19775 [cheR] activates AV650_19785 [tsr] group by methylation.
* Citrate is linked to AV650_24150 [dpiB] (relation type not given).
* AV650_24150 [dpiB] activates dpiA by phosphorylation.
* dpiA induces expression of AV650_20190 [citC], AV650_20185 [citD], AV650_20180 [citE], AV650_20175 [citF], AV650_20170 [citX], AV650_20165 [citG] and AV650_20160 [citT].
* Tetrathionate is linked to AV650_09700 [ttrS] (relation type not given).
* AV650_09700 [ttrS] activates AV650_09695 [ttrR] by phosphorylation.
* AV650_09695 [ttrR] induces expression of AV650_09715 [ttrA], AV650_09705 [ttrB] and AV650_09710 [ttrC].
* AV650_19730 [flgM] inhibits fliA.

[Genes]
* phoR (AV650_09615): PAS domain-containing sensor histidine kinase [K07636; EC 2.7.13.3]
* AV650_09610: two-component system response regulator [K07657]
* AV650_12380: alkaline phosphatase [K01077; EC 3.1.3.1]
* AV650_02965: phosphate ABC transporter substrate-binding protein [K02040]
* AV650_09620: phosphate ABC transporter substrate-binding protein [K02040]
* AV650_14820: sensor protein PhoQ [K07637; EC 2.7.13.3]
* AV650_14825: two-component system response regulator [K07660]
* AV650_02845: acid phosphatase [K09474; EC 3.1.3.2]
* envZ (AV650_04670): osmolarity sensor protein [K07638; EC 2.7.13.3]
* ompR (AV650_04665): two-component system response regulator [K07659]
* AV650_16455: hypothetical protein [K09475]
* AV650_21075: hypothetical protein [K09475]
* AV650_13385: porin [K09476]
* cpxA (AV650_03655): two-component sensor protein [K07640; EC 2.7.13.3]
* AV650_03660: two-component system response regulator [K07662]
* AV650_00045: modulator protein [K25864]
* AV650_26885: modulator protein [K25864]
* AV650_17445: sensor protein RstB [K07639; EC 2.7.13.3]
* AV650_17440: two-component system response regulator [K07661]
* AV650_07870: serine endoprotease [K04771; EC 3.4.21.107]
* AV650_25025: histidine kinase [K07641; EC 2.7.13.3]
* AV650_25030: two-component system response regulator [K07663]
* AV650_23170: histidine kinase [K07642; EC 2.7.13.3]
* AV650_23175: two-component system response regulator [K07664]
* AV650_23150: efflux transporter periplasmic adaptor subunit [K07799]
* AV650_23155: multidrug transporter [K07788]
* AV650_23160: multidrug transporter [K07789]
* AV650_23165: transporter [K18326]
* AV650_22910: multidrug transporter [K18324]
* AV650_05895: sensor protein BasS/PmrB [K07643; EC 2.7.13.3]
* AV650_05900: XRE family transcriptional regulator [K07771]
* AV650_15770: UDP-4-amino-4-deoxy-L-arabinose-oxoglutarate aminotransferase [K07806; EC 2.6.1.87]
* AV650_09270: histidine kinase [K07644; EC 2.7.13.3]
* AV650_09275: two-component system response regulator [K07665]
* AV650_21845: copper-binding protein [K07810]
* AV650_21835: efflux transporter periplasmic adaptor subunit [K07798]
* AV650_21830: cation transporter [K07787]
* AV650_25465: sensor protein QseC [K07645; EC 2.7.13.3]
* AV650_25470: two-component system response regulator [K07666]
* AV650_19815: transcriptional regulator [K02403]
* AV650_19810: transcriptional regulator [K02402]
* AV650_19575: flagellin [K02406]
* fliA (AV650_19570): flagellar biosynthesis sigma factor [K02405]
* AV650_19805: flagellar motor stator protein MotA [K02556]
* AV650_11150: sensor protein KdpD [K07646; EC 2.7.13.3]
* AV650_11145: two-component system response regulator [K07667]
* AV650_11165: potassium-transporting ATPase subunit A [K01546]
* AV650_11160: potassium-transporting ATPase subunit B [K01547; EC 7.2.2.6]
* AV650_11155: potassium-transporting ATPase subunit C [K01548]
* kdpF (AV650_11170): potassium-transporting ATPase subunit F [K01545]
* AV650_20675: cytochrome C [K03532]
* AV650_00130: aerobic respiration two-component sensor histidine kinase ArcB [K07648; EC 2.7.13.3]
* AV650_26970: aerobic respiration two-component sensor histidine kinase ArcB [K07648; EC 2.7.13.3]
* AV650_07260: two-component system response regulator [K07773]
* AV650_21745: histidine kinase [K07649; EC 2.7.13.3]
* AV650_21750: two-component system response regulator [K07774]
* AV650_21765: tripartite tricarboxylate transporter TctA [K07793]
* AV650_21760: hypothetical protein [K07794]
* AV650_21755: tricarboxylic transporter [K07795]
* dnaA (AV650_02870): chromosomal replication initiation protein DnaA [K02313]
* AV650_26135: outer membrane receptor protein [K19611]
* AV650_24150: histidine kinase [K07700; EC 2.7.13.3]
* dpiA (AV650_24155): two-component response regulator DpiA [K07702]
* dpiA (AV650_20195): two-component response regulator DpiA [K07702]
* AV650_20190: [citrate [pro-3S]-lyase] ligase [K01910; EC 6.2.1.22]
* AV650_20185: citrate lyase ACP [K01646]
* AV650_20180: citrate lyase subunit beta [K01644; EC 4.1.3.34]
* AV650_20175: citrate lyase subunit alpha [K01643; EC 2.8.3.10]
* AV650_20170: 2-(5'-triphosphoribosyl)-3'-dephospho CoA synthase [K05964; EC 2.7.7.61]
* AV650_20165: triphosphoribosyl-dephospho-CoA synthase [K05966; EC 2.4.2.52]
* AV650_20160: anion permease [K09477]
* AV650_08735: C4-dicarboxylate transporter [K07792]
* AV650_12530: NAD-dependent malic enzyme [K00027; EC 1.1.1.38]
* AV650_19415: nitrate/nitrite sensor protein NarX [K07673; EC 2.7.13.3]
* AV650_19420: two-component system response regulator [K07684]
* AV650_22895: nitrate/nitrite sensor protein NarQ [K07674; EC 2.7.13.3]
* AV650_22900: two-component system response regulator [K07685]
* narZ (AV650_19400): nitrate reductase [K00370; EC 1.7.5.1, 1.7.99.-]
* narH (AV650_19395): nitrate reductase [K00371; EC 1.7.5.1, 1.7.99.-]
* narI (AV650_19385): nitrate reductase [K00374; EC 1.7.5.1, 1.7.99.-]
* AV650_19390: nitrate reductase [K00373]
* AV650_03405: formate dehydrogenase [K08348; EC 1.17.5.3]
* AV650_03410: sulfate ABC transporter substrate-binding protein [K08348; EC 1.17.5.3]
* AV650_03400: formate dehydrogenase [K08349]
* AV650_03395: formate dehydrogenase [K08350]
* AV650_05545: fumarate reductase [K00244; EC 1.3.5.1]
* AV650_05540: fumarate reductase [K00245; EC 1.3.5.1]
* AV650_05535: fumarate reductase [K00246]
* AV650_05530: fumarate reductase [K00247]
* AV650_20235: MFS transporter [K07783]
* AV650_20230: MASE1 sensor histidine kinase [K20263; EC 2.7.13.3]
* AV650_20225: two-component system response regulator [K20264]
* rcsF (AV650_24345): colanic acid biosynthesis protein RcsF [K06080]
* AV650_13770: hypothetical protein [K07677; EC 2.7.13.3]
* AV650_21095: hybrid sensor histidine kinase/response regulator [K07677; EC 2.7.13.3]
* AV650_21085: tRNA(5-methylaminomethyl-2-thiouridylate) methyltransferase [K07676; EC 2.7.13.3]
* rcsA (AV650_19875): helix-turn-helix transcriptional regulator [K07781]
* AV650_02030: hypothetical protein [K07687]
* AV650_02035: hypothetical protein [K07687]
* AV650_13775: LuxR family transcriptional regulator [K07687]
* AV650_24845: helix-turn-helix transcriptional regulator [K07687]
* AV650_24850: LuxR family transcriptional regulator [K07687]
* AV650_07800: hypothetical protein [K07687]
* AV650_21090: two-component system response regulator [K07687]
* AV650_07805: hypothetical protein [K07687]
* AV650_08455: hypothetical protein [K07687]
* AV650_07905: hybrid sensor histidine kinase/response regulator [K07678; EC 2.7.13.3]
* sirA (AV650_14180): two-component system response regulator [K07689]
* AV650_08625: carbon storage regulator [K03563]
* AV650_09395: histidine kinase [K07679; EC 2.7.13.3]
* AV650_25715: hypothetical protein [K07679; EC 2.7.13.3]
* AV650_20455: hypothetical protein [K07679; EC 2.7.13.3]
* AV650_09390: two-component system response regulator [K07690]
* AV650_20450: two-component system response regulator [K07690]
* AV650_25720: hypothetical protein [K07690]
* emrB (AV650_09380): multidrug resistance protein B [K07786]
* AV650_20390: hypothetical protein [K07688]
* AV650_11820: hypothetical protein [K07688]
* AV650_15075: spore coat protein U [K27078]
* AV650_15080: spore coat protein U [K27078]
* AV650_15100: spore coat protein [K27078]
* AV650_15085: spore coat protein U [K27078]
* AV650_08370: molecular chaperone FimC [K07346]
* AV650_15090: molecular chaperone [K07346]
* AV650_08425: molecular chaperone FimC [K07346]
* AV650_08890: type 1 fimbrial chaperone protein [K07346]
* AV650_22365: hypothetical protein [K07346]
* AV650_02220: pilus assembly protein PapD [K07346]
* AV650_02225: fimbrial chaperone protein [K07346]
* AV650_02210: pilus assembly protein PapD [K07346]
* AV650_07940: molecular chaperone [K07346]
* AV650_02230: fimbrial assembly protein [K07347]
* AV650_05330: pilus assembly protein PapC [K07347]
* AV650_01975: pilus assembly protein PapC [K07347]
* AV650_08980: hypothetical protein [K07347]
* AV650_24865: fimbrial assembly protein [K07347]
* AV650_07785: fimbrial assembly protein [K07347]
* AV650_12310: hypothetical protein [K07347]
* AV650_16610: pilus assembly protein PapC [K07347]
* AV650_25705: pilus assembly protein PapC [K07347]
* AV650_07945: fimbrial protein [K07347]
* AV650_12365: fimbrial protein [K07347]
* AV650_08285: hypothetical protein [K07347]
* AV650_14955: pilus assembly protein PapC [K07347]
* AV650_19015: pilus assembly protein PapC [K07347]
* AV650_08375: fimbrial protein [K07347]
* AV650_08430: fimbrial protein [K07347]
* AV650_08505: pilus assembly protein PapC [K07347]
* AV650_26570: pilus assembly protein PapC [K07347]
* AV650_26595: pilus assembly protein PapC [K07347]
* AV650_26635: pilus assembly protein PapC [K07347]
* AV650_25245: fimbrial assembly protein [K07347]
* AV650_16585: pilus assembly protein PapC [K07347]
* AV650_24515: bifunctional uridylyltransferase/uridylyl-removing protein [K00990; EC 2.7.7.59]
* AV650_23670: transcriptional regulator [K04751]
* glnL (AV650_03225): PAS domain-containing sensor histidine kinase [K07708; EC 2.7.13.3]
* glnG (AV650_03220): nitrogen regulation protein NR(I) [K07712]
* glnA (AV650_03230): glutamine synthetase [K01915; EC 6.3.1.2]
* AV650_08545: sensor protein ZraS [K07709; EC 2.7.13.3]
* AV650_11630: histidine kinase [K07709; EC 2.7.13.3]
* AV650_08550: transcriptional regulator [K07713]
* AV650_22675: ABC transporter substrate-binding protein [K08478]
* AV650_22680: histidine kinase [K08475; EC 2.7.13.3]
* AV650_22685: transcriptional regulator [K08476]
* AV650_22670: phosphoglycerate transporter [K11382]
* AV650_01825: C4-dicarboxylate transporter [K11103]
* AV650_17170: C4-dicarboxylate transporter [K11103]
* AV650_00255: RNA polymerase sigma-54 factor [K03092]
* AV650_27095: RNA polymerase sigma-54 factor [K03092]
* AV650_23690: histidine kinase [K07711; EC 2.7.13.3]
* AV650_23680: response regulator GlrR [K07715]
* AV650_14020: hydrogenase 2 small subunit [K06282; EC 1.12.99.6]
* AV650_14035: hydrogenase 2 large subunit [K06281; EC 1.12.99.6]
* AV650_19775: chemotaxis protein CheR [K00575; EC 2.1.1.80]
* AV650_12130: chemotaxis protein [K03406]
* AV650_19785: chemotaxis protein [K05874]
* AV650_05825: chemotaxis protein [K05874]
* AV650_02650: chemotaxis protein [K05875]
* AV650_19780: methyl-accepting protein IV [K05877]
* AV650_19790: chemotaxis protein CheW [K03408]
* AV650_19795: chemotaxis protein CheA [K03407; EC 2.7.13.3]
* AV650_19765: two-component system response regulator [K03413]
* AV650_19770: chemotaxis response regulator protein-glutamate methylesterase [K03412; EC 3.1.1.61, 3.5.1.44]
* AV650_09700: histidine kinase [K13040; EC 2.7.13.3]
* AV650_09695: two-component system response regulator [K13041]
* AV650_09715: tetrathionate reductase subunit A [K08357]
* AV650_09705: tetrathionate reductase subunit B [K08358]
* AV650_09710: tetrathionate reductase subunit C [K08359]
* AV650_11635: LuxR family transcriptional regulator [K14987]
* artP (AV650_10890): arginine transporter ATP-binding subunit [K10004; EC 7.4.2.1]
* AV650_10895: amino acid ABC transporter permease [K10002]
* AV650_10900: amino acid ABC transporter permease [K10003]
* AV650_10905: amino acid transporter [K10001]
* AV650_04890: Crp/Fnr family transcriptional regulator [K10914]
* AV650_04235: enoyl-CoA hydratase [K13816]
* AV650_25845: glutaminase A [K01425; EC 3.5.1.2]
* AV650_23305: glutaminase A [K01425; EC 3.5.1.2]
* AV650_11275: cytochrome d terminal oxidase subunit 1 [K00425; EC 7.1.1.7]
* AV650_19335: cytochrome D ubiquinol oxidase subunit I [K00425; EC 7.1.1.7]
* AV650_11280: cytochrome d ubiquinol oxidase subunit 2 [K00426; EC 7.1.1.7]
* AV650_19340: ubiquinol oxidase subunit II [K00426; EC 7.1.1.7]
* AV650_11285: cyd operon protein YbgT [K00424; EC 7.1.1.7]
* AV650_26340: hypothetical protein [K12340]
* AV650_12670: polysaccharide export protein Wza [K01991]
* AV650_12675: protein tyrosine phosphatase [K25307; EC 3.1.3.48]
* AV650_12680: tyrosine protein kinase [K16692; EC 2.7.10.3]
* AV650_01770: UDP-N-acetyl glucosamine 2-epimerase [K01791; EC 5.1.3.14]
* wecC (AV650_01765): UDP-N-acetyl-D-mannosamine dehydrogenase [K02472; EC 1.1.1.336]
* AV650_19730: flagellar biosynthesis anti-sigma factor FlgM [K02398]
